Malonyl-CoA biosynthesis in Amycolatopsis acidicola

Class: Lipid metabolism. Proteins placed by automatic annotation (unreviewed entries).

Sub-pathway: malonyl-CoA from acetyl-CoA
Step 1 of 1: acetyl-CoA carboxytransferase (EC 2.1.3.15). Genes: accD (FPZ12_039325, A0A5N0UT69), FPZ12_010105 (A0A5N0V8Z9), accD (FPZ12_002910, A0A5N0VPH8)
  N(6)-carboxybiotinyl-L-lysyl-[protein] + acetyl-CoA = N(6)-biotinyl-L-lysyl-[protein] + malonyl-CoA [RHEA:54728]

Not placed at a step:
Other members. Genes: FPZ12_015970 (A0A5N0V525)
